Oxidative phosphorylation in Rhodocyclus tenuis

Class: Energy metabolism. Proteins placed by automatic annotation (unreviewed entries).

Member: cytochrome-c oxidase (EC 7.1.1.9). Genes: GGD90_001096 (A0A840G2U9)
  4 Fe(II)-[cytochrome c] + O2 + 8 H(+)(in) = 4 Fe(III)-[cytochrome c] + 2 H2O + 4 H(+)(out) [RHEA:11436]
Other members. Genes: GGD90_001093 (A0A840G6Z4)
